Vancomycin resistance - Mycobacterium mantenii
KEGG pathway mman01502
Organism: Mycobacterium mantenii (Prokaryotes > Bacteria > Actinomycetota > Mycobacterium)
Derived from the reference map by orthology, which does not show that the pathway is active here.
Class: Human Diseases > Drug resistance: antimicrobial

Vancomycin (VCM) is a glycopeptide antibiotic agent that inhibits the synthesis of peptidolgycan in the production of bacterial cell walls. It is active in most Gram-positive bacteria and acts by binding to the D-Ala-D-Ala C-terminus of pentapeptide, thus blocking the addition of subunits to the peptidoglycan backbone. The resistance to VCM was first described among enterococci in the late 1980s in Europe. Subsequently, vancomycin-resistant enteococci (VRE) have been observed in many countries. The genes encoding resistance are carried on plasmids that can tranfer themselves from cell to cell and on tranponsons that can jump from plamids to the chromosome. Up to now, at least six resistance operon types are characterized, namely VanA, VanB, VanC, VanD, VanE and VanG. The VanA and VanB operons are detected on plasmids or in the chromosome, whereas the rest are found in the chromosome. In addition, Streptomyces, which is non-pathogenic, non-glycopeptide-producing actinomycete, also shows high-level resistance to VCM. In Streptomyces, novel genes (vanK and vanJ) are characterized with no counterparts found in the resistance clusters of pathogenic bacteria. The expression of vancomycin resistance pathway is induced by the VanS-VanR two component system, and D-Ala-D-Lac or D-Ala-D-Ser dipsipeptides are formed in place of D-Ala-D-Ala dipeptide. Thus, VCM cannot bind to pentadepsipeptide[D-Lac] or pentadepsipeptide[D-Ser]. The D-Ala-D-Lac variation shows high levels of resistance to VCM, especially in VanA type, wheras the D-Ala-D-Ser variation shows low levels of resistance. The modified pepidoglycan can interact with cross-linking enzymes (PBPs), thus cell wall is successfully formed.

Genes
- lpqR (MMAN_50110): D-alanyl-D-alanine dipeptidase [K08641; EC 3.4.13.22]
- ddl (MMAN_01320): D-alanine--D-alanine ligase [K01921; EC 6.3.2.4]
- alr (MMAN_30750): alanine racemase [K01775; EC 5.1.1.1]
- murF (MMAN_16920): UDP-N-acetylmuramoyl-tripeptide--D-alanyl-D-alanine ligase [K01929; EC 6.3.2.10]
- mraY (MMAN_16910): phospho-N-acetylmuramoyl-pentapeptide-transferase [K01000; EC 2.7.8.13]
- murG (MMAN_16880): UDP-N-acetylglucosamine--N-acetylmuramyl-(pentapeptide) pyrophosphoryl-undecaprenol N-acetylglucosamine transferase [K02563; EC 2.4.1.227]
